# Glycolysis / Gluconeogenesis - Capra hircus (goat)
KEGG pathway chx00010
Organism: Capra hircus (goat) (Eukaryotes > Animals > Mammals > Artiodactyla)
Genes are placed on KEGG's reference pathway by orthology. The organism may not use every step.
Class: Metabolism > Carbohydrate metabolism

Glycolysis is the process of converting glucose into pyruvate and generating small amounts of ATP (energy) and NADH (reducing power). It is a central pathway that produces important precursor metabolites: six-carbon compounds of glucose-6P and fructose-6P and three-carbon compounds of glycerone-P, glyceraldehyde-3P, glycerate-3P, phosphoenolpyruvate, and pyruvate. Acetyl-CoA, another important precursor metabolite, is produced by oxidative decarboxylation of pyruvate. When the enzyme genes of this pathway are examined in completely sequenced genomes, the reaction steps of three-carbon compounds from glycerone-P to pyruvate form a conserved core module, which is found in almost all organisms and which sometimes contains operon structures in bacterial genomes. Gluconeogenesis is a synthesis pathway of glucose from noncarbohydrate precursors. It is essentially a reversal of glycolysis with minor variations of alternative paths.

Glycolysis (Embden-Meyerhof pathway), glucose => pyruvate (module M00001, complete in this genome):
(1) alpha-D-Glucose => alpha-D-Glucose 6-phosphate. ATP + alpha-D-Glucose <=> ADP + alpha-D-Glucose 6-phosphate (R01786, EC 2.7.1.1, 2.7.1.2). Catalysed by hexokinase: HK2 (102168356), HK3 (102182403), HKDC1 (102189736), HK1 (102190759); glucokinase: GCK (102185429). Alternatively: alpha-D-Glucose + ADP <=> alpha-D-Glucose 6-phosphate + AMP (R09085, EC 2.7.1.147). Catalysed by ADP-dependent glucokinase: ADPGK (102181503).
(2) alpha-D-Glucose 6-phosphate <=> D-Fructose 6-phosphate (R13199, EC 5.3.1.9). Catalysed by glucose-6-phosphate isomerase: GPI (102189150).
(3) D-Fructose 6-phosphate => D-Fructose 1,6-bisphosphate. ATP + D-Fructose 6-phosphate <=> ADP + D-Fructose 1,6-bisphosphate (R00756, EC 2.7.1.11). Catalysed by 6-phosphofructokinase 1: PFKM (102186091), 102187810, PFKP (102190144).
(4) D-Fructose 1,6-bisphosphate <=> Glycerone phosphate + D-Glyceraldehyde 3-phosphate (R01068, EC 4.1.2.13). Catalysed by fructose-bisphosphate aldolase, class I: ALDOB (102175765), ALDOA (102187016), ALDOC (102187622).
(5) Glycerone phosphate <=> D-Glyceraldehyde 3-phosphate. D-Glyceraldehyde 3-phosphate <=> Glycerone phosphate (R01015, EC 5.3.1.1). Catalysed by triosephosphate isomerase (TIM): TPI1 (102168433).
(6) D-Glyceraldehyde 3-phosphate <=> 3-Phospho-D-glyceroyl phosphate. D-Glyceraldehyde 3-phosphate + Orthophosphate + NAD+ <=> 3-Phospho-D-glyceroyl phosphate + NADH + H+ (R01061, EC 1.2.1.12). Catalysed by glyceraldehyde 3-phosphate dehydrogenase (phosphorylating): GAPDH (100860872), 102181016; glyceraldehyde-3-phosphate dehydrogenase (phosphorylating), spermatogenic: GAPDHS (102181330).
(7) 3-Phospho-D-glyceroyl phosphate <=> 3-Phospho-D-glycerate. ATP + 3-Phospho-D-glycerate <=> ADP + 3-Phospho-D-glyceroyl phosphate (R01512, EC 2.7.2.3). Catalysed by phosphoglycerate kinase: PGK1 (102185725), PGK2 (102191475).
(8) 3-Phospho-D-glycerate <=> 2-Phospho-D-glycerate. 2-Phospho-D-glycerate <=> 3-Phospho-D-glycerate (R01518, EC 5.4.2.11). Catalysed by 2,3-bisphosphoglycerate-dependent phosphoglycerate mutase: PGAM2 (102169807), PGAM1 (102171124), 102188713; bisphosphoglycerate/phosphoglycerate mutase: BPGM (102187916).
(9) 2-Phospho-D-glycerate <=> Phosphoenolpyruvate. 2-Phospho-D-glycerate <=> Phosphoenolpyruvate + H2O (R00658, EC 4.2.1.11). Catalysed by enolase 1/2/3: ENO3 (102174691), ENO1 (102175881), ENO2 (102190860); enolase 4: ENO4 (102186554).
(10) Phosphoenolpyruvate => Pyruvate. ATP + Pyruvate <=> ADP + Phosphoenolpyruvate (R00200, EC 2.7.1.40). Catalysed by pyruvate kinase: PKM (102178731); pyruvate kinase isozymes R/L: PKLR (102187548).

Gluconeogenesis, oxaloacetate => fructose-6P (module M00003, complete in this genome):
(1) Oxaloacetate => Phosphoenolpyruvate. GTP + Oxaloacetate <=> GDP + Phosphoenolpyruvate + CO2 (R00431, EC 4.1.1.32). Catalysed by phosphoenolpyruvate carboxykinase (GTP): PCK1 (102168742), PCK2 (102179952). Alternatively: ITP + Oxaloacetate <=> IDP + Phosphoenolpyruvate + CO2 (R00726, EC 4.1.1.32). Catalysed by phosphoenolpyruvate carboxykinase (GTP): PCK1, PCK2.
(2) Phosphoenolpyruvate <=> 2-Phospho-D-glycerate. Reaction R00658 (ENO3, ENO1, ENO2, ENO4), as in step 9 of module M00001.
(3) 2-Phospho-D-glycerate <=> 3-Phospho-D-glycerate. Reaction R01518 (PGAM2, PGAM1, 102188713, BPGM), as in step 8 of module M00001.
(4) 3-Phospho-D-glycerate <=> 3-Phospho-D-glyceroyl phosphate. Reaction R01512 (PGK1, PGK2), as in step 7 of module M00001.
(5) 3-Phospho-D-glyceroyl phosphate <=> D-Glyceraldehyde 3-phosphate. Reaction R01061 (GAPDH, 102181016, GAPDHS), as in step 6 of module M00001.
(6) D-Glyceraldehyde 3-phosphate <=> Glycerone phosphate. Reaction R01015 (TPI1), as in step 5 of module M00001.
(7) Glycerone phosphate + D-Glyceraldehyde 3-phosphate <=> D-Fructose 1,6-bisphosphate. Reaction R01068 (ALDOB, ALDOA, ALDOC), as in step 4 of module M00001.
(8) D-Fructose 1,6-bisphosphate => D-Fructose 6-phosphate. D-Fructose 1,6-bisphosphate + H2O <=> D-Fructose 6-phosphate + Orthophosphate (R00762, EC 3.1.3.11). Catalysed by fructose-1,6-bisphosphatase I: FBP2 (102185744), FBP1 (102186015).

Pyruvate oxidation, pyruvate => acetyl-CoA (module M00307, complete in this genome):
(1) Pyruvate + Thiamin diphosphate => 2-(alpha-Hydroxyethyl)thiamine diphosphate. Pyruvate + Thiamin diphosphate <=> 2-(alpha-Hydroxyethyl)thiamine diphosphate + CO2 (R00014, EC 1.2.4.1). Catalysed by pyruvate dehydrogenase E1 component subunit alpha: PDHA1 (102168710), PDHA2 (102187468); pyruvate dehydrogenase E1 component subunit beta: PDHB (102184953).
(2) 2-(alpha-Hydroxyethyl)thiamine diphosphate + Enzyme N6-(lipoyl)lysine <=> [Dihydrolipoyllysine-residue acetyltransferase] S-acetyldihydrolipoyllysine + Thiamin diphosphate (R03270, EC 1.2.4.1). Catalysed by pyruvate dehydrogenase E1 component subunit alpha: PDHA1, PDHA2; pyruvate dehydrogenase E1 component subunit beta: PDHB.
(3) [Dihydrolipoyllysine-residue acetyltransferase] S-acetyldihydrolipoyllysine <=> Acetyl-CoA + Enzyme N6-(dihydrolipoyl)lysine. Acetyl-CoA + Enzyme N6-(dihydrolipoyl)lysine <=> CoA + [Dihydrolipoyllysine-residue acetyltransferase] S-acetyldihydrolipoyllysine (R02569, EC 2.3.1.12). Catalysed by pyruvate dehydrogenase E2 component (dihydrolipoyllysine-residue acetyltransferase): DLAT (102176249).
  Alternative to steps 1-3: Pyruvate => Acetyl-CoA. Pyruvate + CoA + NAD+ <=> Acetyl-CoA + CO2 + NADH + H+ (R00209, EC 1.2.1.104). Catalysed by pyruvate dehydrogenase E1 component subunit alpha: PDHA1, PDHA2; pyruvate dehydrogenase E1 component subunit beta: PDHB; dihydrolipoyl dehydrogenase: DLD (102176387); pyruvate dehydrogenase E2 component (dihydrolipoyllysine-residue acetyltransferase): DLAT.
(4) Enzyme N6-(dihydrolipoyl)lysine <=> Enzyme N6-(lipoyl)lysine. Enzyme N6-(dihydrolipoyl)lysine + NAD+ <=> Enzyme N6-(lipoyl)lysine + NADH + H+ (R07618, EC 1.8.1.4). Catalysed by dihydrolipoyl dehydrogenase: DLD.

Further reactions:
  alpha-D-Glucose <=> beta-D-Glucose (R01602, EC 5.1.3.3). Catalysed by aldose 1-epimerase: GALM (102177347).
  beta-D-Glucose => beta-D-Glucose 6-phosphate. ATP + beta-D-Glucose <=> ADP + beta-D-Glucose 6-phosphate (R01600, EC 2.7.1.1, 2.7.1.2). Catalysed by hexokinase: HK2, HK3, HKDC1, HK1; glucokinase: GCK.
  beta-D-Glucose <=> beta-D-Glucose 6-phosphate. beta-D-Glucose + ADP <=> beta-D-Glucose 6-phosphate + AMP (R09086, EC 2.7.1.147). Catalysed by ADP-dependent glucokinase: ADPGK.
  alpha-D-Glucose 6-phosphate => alpha-D-Glucose. alpha-D-Glucose 6-phosphate + H2O <=> alpha-D-Glucose + Orthophosphate (R01788, EC 3.1.3.9). Catalysed by glucose-6-phosphatase: G6PC1 (102170730), G6PC2 (102174704), G6PC3 (102179979).
  alpha-D-Glucose 6-phosphate <=> beta-D-Glucose 6-phosphate (R02739, EC 5.3.1.9). Catalysed by glucose-6-phosphate isomerase: GPI.
  alpha-D-Glucose 6-phosphate <=> beta-D-Fructose 6-phosphate (R02740, EC 5.3.1.9). Catalysed by glucose-6-phosphate isomerase: GPI.
  3-Phospho-D-glyceroyl phosphate <=> 2,3-Bisphospho-D-glycerate (R01662, EC 5.4.2.4). Catalysed by bisphosphoglycerate/phosphoglycerate mutase: BPGM.
  2,3-Bisphospho-D-glycerate <=> 3-Phospho-D-glycerate. 2,3-Bisphospho-D-glycerate + Protein histidine <=> 3-Phospho-D-glycerate + Protein N(tau)-phospho-L-histidine (R01516, EC 5.4.2.11). Catalysed by bisphosphoglycerate/phosphoglycerate mutase: BPGM.
  2,3-Bisphospho-D-glycerate => 2-Phospho-D-glycerate. 2,3-Bisphospho-D-glycerate + H2O <=> 2-Phospho-D-glycerate + Orthophosphate (R09532, EC 3.1.3.80). Catalysed by multiple inositol-polyphosphate phosphatase / 2,3-bisphosphoglycerate 3-phosphatase: MINPP1 (102187288).
  Acetate => Acetyl-CoA. ATP + Acetate + CoA <=> AMP + Diphosphate + Acetyl-CoA (R00235, EC 6.2.1.1). Catalysed by acetyl-CoA synthetase: ACSS2 (102169772), ACSS1 (102185099).
  Acetaldehyde <=> Acetate. Acetaldehyde + NAD+ + H2O <=> Acetate + NADH + H+ (R00710, EC 1.2.1.3). Catalysed by aldehyde dehydrogenase (NAD+): ALDH16A1 (102169617), ALDH2 (102170543), ALDH1B1 (102184718), ALDH3A2 (102189519); aldehyde dehydrogenase family 9 member A1: ALDH9A1 (102174989); aldehyde dehydrogenase family 7 member A1: ALDH7A1 (102187125).
  Acetaldehyde <=> Acetate. Acetaldehyde + NADP+ + H2O <=> Acetate + NADPH + H+ (R00711, EC 1.2.1.5). Catalysed by aldehyde dehydrogenase (NAD(P)+): ALDH3A1 (102179701), 102185156, ALDH3B1 (102185988).
  (S)-Lactate <=> Pyruvate. (S)-Lactate + NAD+ <=> Pyruvate + NADH + H+ (R00703, EC 1.1.1.27). Catalysed by L-lactate dehydrogenase: LDH-A (100860870), LDHAL6B (102178360), LDHB (102188750), 102189835.
  Ethanol <=> Acetaldehyde. Ethanol + NADP+ <=> Acetaldehyde + NADPH + H+ (R00746, EC 1.1.1.2). Catalysed by alcohol dehydrogenase (NADP+): AKR1A1 (102181747).
  Ethanol <=> Acetaldehyde. Ethanol + NAD+ <=> Acetaldehyde + NADH + H+ (R00754, EC 1.1.1.1). Catalysed by S-(hydroxymethyl)glutathione dehydrogenase / alcohol dehydrogenase: 102186197; alcohol dehydrogenase 1/7: ADH7 (102180835), 102181105; alcohol dehydrogenase 6: 102177153, 102183581; alcohol dehydrogenase 4: 102173738, 102176872.
  D-Glucose 1-phosphate <=> alpha-D-Glucose 6-phosphate (R00959, EC 5.4.2.2). Catalysed by phosphoglucomutase: PGM1 (102183563); phosphoglucomutase / phosphopentomutase: PGM2 (102174732).

Compounds on the reference map, across all species:
Pyruvate; Acetyl-CoA; D-Glucose; Acetate; Oxaloacetate; Thiamin diphosphate; Phosphoenolpyruvate; Acetaldehyde; D-Fructose 6-phosphate; D-Glucose 1-phosphate; Glycerone phosphate; D-Glyceraldehyde 3-phosphate; (S)-Lactate; 3-Phospho-D-glycerate; beta-D-Glucose; 3-Phospho-D-glyceroyl phosphate; alpha-D-Glucose; D-Fructose 1,6-bisphosphate; Ethanol; 2-Phospho-D-glycerate; alpha-D-Glucose 6-phosphate; 2,3-Bisphospho-D-glycerate; beta-D-Glucose 6-phosphate; Salicin; 2-(alpha-Hydroxyethyl)thiamine diphosphate; Arbutin; Arbutin 6-phosphate; Salicin 6-phosphate; Enzyme N6-(lipoyl)lysine; Enzyme N6-(dihydrolipoyl)lysine; [Dihydrolipoyllysine-residue acetyltransferase] S-acetyldihydrolipoyllysine

Modules complete in this genome:
  Glycolysis, core module involving three-carbon compounds (M00002)
  Gluconeogenesis, oxaloacetate => fructose-6P (M00003)
  Glycolysis (Embden-Meyerhof pathway), glucose => pyruvate (M00001)
  Pyruvate oxidation, pyruvate => acetyl-CoA (M00307)

Related pathways:
  Citrate cycle (TCA cycle); Pentose phosphate pathway; Starch and sucrose metabolism; Pyruvate metabolism; Propanoate metabolism

References:
  Nishizuka Y (ed). [Metabolic Maps] (In Japanese) Tokyo Kagaku Dojin (1980)
  Nishizuka Y et al. [Cellular Functions and Metabolic Maps] (In Japanese) Tokyo Kagaku Dojin (1997)
  Michal G. Biochemical Pathways Wiley (1999)
